Organism: Ostreococcus lucimarinus
Source: MapMan bin assignment (Mercator4 X4, Ensembl Plants 39)

Genes assigned to this bin (1):
- psbX (psbX, PSII-X, photosystem II polypeptide)

MapMan bin: Photosynthesis > photophosphorylation > photosystem II > PS-II complex > component PsbX
Identifier: 1.1.1.2.13
Parent bin: Photosynthesis > photophosphorylation > photosystem II > PS-II complex
